Organism: Brachypteracias leptosomus. Proteins placed by automatic annotation (unreviewed entries).

Sub-pathway: fumarate from succinate (eukaryal route)
Step 1 of 1: succinate dehydrogenase (EC 1.3.5.1). Genes: Sdhb (BRALEP_R12965, A0A7L2VKY9)
  a quinone + succinate = fumarate + a quinol [RHEA:40523]

Sub-pathway: (S)-malate from fumarate
Step 1 of 1: fumarate hydratase (EC 4.2.1.2). Genes: Fh (BRALEP_R05115, A0A7L2V0K8)
  (S)-malate = fumarate + H2O [RHEA:12460]

Sub-pathway: isocitrate from oxaloacetate
Step 1 of 2: citrate synthase (unknown stereospecificity) (EC 2.3.3.16); citrate (Si)-synthase (EC 2.3.3.1). Genes: Cs (BRALEP_R08726, A0A7L2VRG3)
  oxaloacetate + acetyl-CoA + H2O = citrate + CoA + H(+) [RHEA:16845]
Step 2 of 2: aconitate hydratase (EC 4.2.1.3). Genes: Aco2 (BRALEP_R06168, A0A7L2VJT1)
  citrate = D-threo-isocitrate [RHEA:10336]

Not placed at a step:
Other members. Genes: Sucla2 (BRALEP_R03997, A0A7L2V7I6)

Pathway: tricarboxylic acid cycle (carbohydrate metabolism) in Brachypteracias leptosomus.
